D-ribose degradation in Rhodamnia argentea

Class: Carbohydrate metabolism. Proteins placed by automatic annotation (unreviewed entries).

Sub-pathway: D-ribose 5-phosphate from beta-D-ribopyranose
Step 2 of 2: ribokinase (EC 2.7.1.15). Genes: LOC115737285 (A0A8B8NTI2)
  D-ribose + ATP = D-ribose 5-phosphate + ADP + H(+) [RHEA:13697]
